Path2Models BMID000000141739: Fructose and mannose metabolism
Organism: Coprinopsis cinerea (strain Okayama-7 / 130 / ATCC MYA-4618 / FGSC 9003)
16 reactions and 15 genes.
The model assigns no subsystems; reactions are grouped by the KEGG pathway of their KEGG reaction, so a group may be only a fragment of its pathway. Arrows are two-way because the pipeline did not curate directions.

reaction | equation | compartment | EC | gene rule | PMID
MNXR2184_i: D-fructose-1,6-bisphosphate D-glyceraldehyde-3-phosphate-lyase (glycerone-phosphate-forming) | D-fructofuranose 1,6-bisphosphate(4-) <=> D-glyceraldehyde 3-phosphate + glycerone phosphate | intracellular | 4.1.2.13 | CC1G_06383 or CC1G_06653 | -
MNXR5115_i: D-glyceraldehyde-3-phosphate aldose-ketose-isomerase | glycerone phosphate <=> D-glyceraldehyde 3-phosphate | intracellular | 5.3.1.1 | CC1G_07287 | -
MNXR2185_i: D-Fructose 1-phosphate D-glyceraldehyde-3-phosphate-lyase | D-glyceraldehyde + glycerone phosphate <=> D-fructofuranose 1-phosphate(2-) | intracellular | 4.1.2.13 | CC1G_06383 or CC1G_06653 | -
MNXR39694_i: ATP:D-fructose-6-phosphate 1-phosphotransferase | H(+) + D-fructofuranose 1,6-bisphosphate(4-) + ADP <=> ATP + beta-D-fructofuranose 6-phosphate(2-) | intracellular | 2.7.1.11 | CC1G_14425 or CC1G_04247 | -
MNXR39683_i: D-Fructose-1,6-bisphosphate 1-phosphohydrolase | H2O + D-fructofuranose 1,6-bisphosphate(4-) <=> beta-D-fructofuranose 6-phosphate(2-) + phosphate | intracellular | 3.1.3.11 | CC1G_04247 or CC1G_14425 | -
MNXR35952_i: ATP:D-fructose 6-phosphotransferase | H(+) + ADP + beta-D-fructofuranose 6-phosphate(2-) <=> beta-D-fructofuranose + ATP | intracellular | 2.7.1.1, 2.7.1.4 | CC1G_00460 or CC1G_11986 | -
MNXR55906_i: D-Glucitol:NAD+ 2-oxidoreductase | H(+) + NADH(2-) + beta-D-fructofuranose <=> D-glucitol + NAD(+) | intracellular | 1.1.1.12, 1.1.1.14, 1.1.1.15, 1.1.1.9 | CC1G_00854 | -
MNXR35756_i: beta-D-fructose-2,6-bisphosphate 2-phosphohydrolase | H2O + beta-D-fructofuranose 2,6-bisphosphate(4-) <=> beta-D-fructofuranose 6-phosphate(2-) + phosphate | intracellular | 3.1.3.25, 3.1.3.46 | CC1G_02453 or CC1G_07106 | -
MNXR35641_i: D-mannose-6-phosphate aldose-ketose-isomerase | beta-D-fructofuranose 6-phosphate(2-) <=> D-mannopyranose 6-phosphate(2-) | intracellular | 5.3.1.8 | CC1G_10440 | -
MNXR2949_i: ATP:D-mannose 6-phosphotransferase | H(+) + D-mannopyranose 6-phosphate(2-) + ADP <=> D-mannopyranose + ATP | intracellular | 2.7.1.1, 2.7.1.7 | CC1G_00460 or CC1G_11986 | -
MNXR15097_i: Protein-N(pai)-phosphohistidine:sugar N(pai)-phosphotransferase | 2 H(+) + D-mannopyranose 6-phosphate(2-) + Protein histidine <=> D-mannopyranose + Protein N(pi)-phospho-L-histidine | intracellular | 2.7.1.69 | CC1G_00460 or CC1G_11986 | -
MNXR4351_i: D-mannose 6-phosphate 1,6-phosphomutase | alpha-D-mannose 1-phosphate(2-) <=> D-mannopyranose 6-phosphate(2-) | intracellular | 5.4.2.8 | CC1G_05690 | -
MNXR2597_i: GDP-L-fucose:NADP+ 4-oxidoreductase (3,5-epimerizing) | H(+) + GDP-4-dehydro-6-deoxy-alpha-D-mannose(2-) + NADPH <=> GDP-beta-L-fucose(2-) + NADP(+) | intracellular | 1.1.1.271 | CC1G_10316 | -
MNXR2783_i: GDP-mannose 4,6-hydro-lyase (GDP-4-dehydro-6-deoxy-D-mannose-forming) | H2O + GDP-4-dehydro-6-deoxy-alpha-D-mannose(2-) <=> GDP-alpha-D-mannose | intracellular | 4.2.1.47 | CC1G_10315 | -
MNXR3412_i: GTP:alpha-D-mannose-1-phosphate guanylyltransferase | H(+) + GTP + alpha-D-mannose 1-phosphate(2-) <=> diphosphate(3-) + GDP-alpha-D-mannose | intracellular | 2.7.7.13 | CC1G_02033 | -
MNXR55693_i: GDP:D-mannose-1-phosphate guanylyltransferase | H(+) + GDP-alpha-D-mannose + phosphate <=> H(+) + GDP(2-) + alpha-D-mannose 1-phosphate(2-) | intracellular | 2.7.7.22 | CC1G_02033 | -